Sphingolipid metabolism - Levilactobacillus suantsaii
KEGG pathway lsua00600
Organism: Levilactobacillus suantsaii (Prokaryotes > Bacteria > Bacilli > Levilactobacillus)
Projected from a reference pathway through KEGG orthologs, so not all of it need apply to this organism.
Only part of this genome's gene assignments is listed here.
Class: Metabolism > Lipid metabolism

[Reactions]
* Galactosylceramide => N-Acylsphingosine. Galactosylceramide + H2O <=> D-Galactose + N-Acylsphingosine (R03617, EC 3.2.1.46). Catalysed by galactosylceramidase: H3M12_00940.
* Digalactosylceramide => Galactosylceramide. Digalactosylceramide + H2O <=> Galactosylceramide + D-Galactose (R04019, EC 3.2.1.22). Catalysed by alpha-galactosidase: H3M12_01045, H3M12_05220.
* Psychosine => Sphingosine. Psychosine + H2O <=> D-Galactose + Sphingosine (R13179, EC 3.2.1.46). Catalysed by galactosylceramidase: H3M12_00940.
* Lactosylceramide => Glucosylceramide. Lactosylceramide + H2O <=> Glucosylceramide + D-Galactose (R03355, EC 3.2.1.23). Catalysed by beta-galactosidase: H3M12_04270, H3M12_04275.
* Gangliotriaosylceramide-II3 sulfate => Lactosylceramide sulfate. Gangliotriaosylceramide-II3 sulfate + H2O <=> Lactosylceramide sulfate + N-Acetyl-D-galactosamine (R12963, EC 3.2.1.52). Catalysed by hexosaminidase: H3M12_04090.
* Globoside => alpha-D-Galactosyl-(1->4)-beta-D-galactosyl-(1->4)-beta-D-glucosyl-(1<->1)-ceramide. alpha-D-Galactosyl-(1->4)-beta-D-galactosyl-(1->4)-beta-D-glucosyl-(1<->1)-ceramide + N-Acetyl-D-galactosamine <=> Globoside + H2O (R04184, EC 3.2.1.52). Catalysed by hexosaminidase: H3M12_04090.
* alpha-D-Galactosyl-(1->4)-beta-D-galactosyl-(1->4)-beta-D-glucosyl-(1<->1)-ceramide => Lactosylceramide. alpha-D-Galactosyl-(1->4)-beta-D-galactosyl-(1->4)-beta-D-glucosyl-(1<->1)-ceramide + H2O <=> D-Galactose + Lactosylceramide (R03618, EC 3.2.1.22). Catalysed by alpha-galactosidase: H3M12_01045, H3M12_05220.
* N-Acetyl-D-galactosaminyl-(N-acetylneuraminyl)-D-galactosyl-D-glucosylceramide => GM3. N-Acetyl-D-galactosaminyl-(N-acetylneuraminyl)-D-galactosyl-D-glucosylceramide + H2O <=> GM3 + N-Acetyl-D-galactosamine (R04586, EC 3.2.1.52). Catalysed by hexosaminidase: H3M12_04090.
* GA2 => Lactosylceramide. GA2 + H2O <=> Lactosylceramide + N-Acetyl-D-galactosamine (R03492, EC 3.2.1.52). Catalysed by hexosaminidase: H3M12_04090.
